Regulon: Tp57577_TGAC_v2_gene13055 targets
Species: Trifolium pratense
Database: PlantRegMap
Method: promoter motif matches that lie in conserved elements or pass the FunTFBS conservation filter

Targets with a functional binding site (FunTFBS) (20):
Tp57577_TGAC_v2_gene6054, Tp57577_TGAC_v2_gene13878, Tp57577_TGAC_v2_gene21916, Tp57577_TGAC_v2_gene24715, Tp57577_TGAC_v2_gene13448, Tp57577_TGAC_v2_gene34188, Tp57577_TGAC_v2_gene34241, Tp57577_TGAC_v2_gene27264, Tp57577_TGAC_v2_gene13441, Tp57577_TGAC_v2_gene3123, Tp57577_TGAC_v2_gene25987, Tp57577_TGAC_v2_gene33955, Tp57577_TGAC_v2_gene28553, Tp57577_TGAC_v2_gene13814, Tp57577_TGAC_v2_gene38578, Tp57577_TGAC_v2_gene4346, Tp57577_TGAC_v2_gene11573, Tp57577_TGAC_v2_gene12484, Tp57577_TGAC_v2_gene10421, Tp57577_TGAC_v2_gene5935

Targets with a motif in a conserved element (36):
Tp57577_TGAC_v2_gene10084, Tp57577_TGAC_v2_gene10731, Tp57577_TGAC_v2_gene11284, Tp57577_TGAC_v2_gene11287, Tp57577_TGAC_v2_gene11359, Tp57577_TGAC_v2_gene1165, Tp57577_TGAC_v2_gene12224, Tp57577_TGAC_v2_gene12393, Tp57577_TGAC_v2_gene12555, Tp57577_TGAC_v2_gene12984, Tp57577_TGAC_v2_gene14765, Tp57577_TGAC_v2_gene15619, Tp57577_TGAC_v2_gene17041, Tp57577_TGAC_v2_gene17127, Tp57577_TGAC_v2_gene17306, Tp57577_TGAC_v2_gene20047, Tp57577_TGAC_v2_gene21654, Tp57577_TGAC_v2_gene23299, Tp57577_TGAC_v2_gene23545, Tp57577_TGAC_v2_gene2493, Tp57577_TGAC_v2_gene25025, Tp57577_TGAC_v2_gene25358, Tp57577_TGAC_v2_gene26661, Tp57577_TGAC_v2_gene29101, Tp57577_TGAC_v2_gene3242,
Tp57577_TGAC_v2_gene3399, Tp57577_TGAC_v2_gene33994, Tp57577_TGAC_v2_gene3458, Tp57577_TGAC_v2_gene34874, Tp57577_TGAC_v2_gene35419, Tp57577_TGAC_v2_gene38273, Tp57577_TGAC_v2_gene38408, Tp57577_TGAC_v2_gene40336, Tp57577_TGAC_v2_gene4749, Tp57577_TGAC_v2_gene8196, Tp57577_TGAC_v2_gene9722
